# Rsa1.0_01813.1_g00006.1 targets

Organism: Raphanus sativus
Source: PlantRegMap
Method: promoter motif matches that lie in conserved elements or pass the FunTFBS conservation filter

Targets with a functional binding site (FunTFBS) (6):
Rsa1.0_01743.1_g00008.1, Rsa1.0_00094.1_g00021.1, Rsa1.0_04498.1_g00002.1, Rsa1.0_00848.1_g00008.1, Rsa1.0_00018.1_g00004.1, Rsa1.0_00281.1_g00007.1

Targets with a motif in a conserved element (91):
Rsa1.0_00001.1_g00010.1, Rsa1.0_00001.1_g00011.1, Rsa1.0_00003.1_g00005.1, Rsa1.0_00016.1_g00039.1, Rsa1.0_00024.1_g00023.1, Rsa1.0_00028.1_g00020.1, Rsa1.0_00034.1_g00045.1, Rsa1.0_00044.1_g00059.1, Rsa1.0_00055.1_g00015.1, Rsa1.0_00067.1_g00040.1, Rsa1.0_00092.1_g00069.1, Rsa1.0_00093.1_g00002.1, Rsa1.0_00093.1_g00003.1, Rsa1.0_00118.1_g00013.1, Rsa1.0_00121.1_g00040.1, Rsa1.0_00138.1_g00023.1, Rsa1.0_00139.1_g00036.1, Rsa1.0_00167.1_g00006.1, Rsa1.0_00195.1_g00021.1, Rsa1.0_00201.1_g00024.1, Rsa1.0_00213.1_g00007.1, Rsa1.0_00228.1_g00004.1, Rsa1.0_00237.1_g00002.1, Rsa1.0_00251.1_g00042.1, Rsa1.0_00266.1_g00003.1,
Rsa1.0_00267.1_g00003.1, Rsa1.0_00273.1_g00036.1, Rsa1.0_00301.1_g00027.1, Rsa1.0_00402.1_g00005.1, Rsa1.0_00438.1_g00014.1, Rsa1.0_00466.1_g00005.1, Rsa1.0_00546.1_g00019.1, Rsa1.0_00546.1_g00020.1, Rsa1.0_00556.1_g00029.1, Rsa1.0_00566.1_g00011.1, Rsa1.0_00589.1_g00013.1, Rsa1.0_00596.1_g00015.1, Rsa1.0_00606.1_g00012.1, Rsa1.0_00632.1_g00023.1, Rsa1.0_00637.1_g00014.1, Rsa1.0_00651.1_g00025.1, Rsa1.0_00776.1_g00006.1, Rsa1.0_00790.1_g00017.1, Rsa1.0_00790.1_g00018.1, Rsa1.0_00792.1_g00006.1, Rsa1.0_00816.1_g00015.1, Rsa1.0_00920.1_g00005.1, Rsa1.0_00931.1_g00004.1, Rsa1.0_00939.1_g00008.1, Rsa1.0_00947.1_g00004.1,
Rsa1.0_01058.1_g00010.1, Rsa1.0_01126.1_g00009.1, Rsa1.0_01149.1_g00018.1, Rsa1.0_01149.1_g00019.1, Rsa1.0_01157.1_g00006.1, Rsa1.0_01249.1_g00013.1, Rsa1.0_01251.1_g00007.1, Rsa1.0_01283.1_g00005.1, Rsa1.0_01310.1_g00010.1, Rsa1.0_01315.1_g00007.1, Rsa1.0_01386.1_g00002.1, Rsa1.0_01829.1_g00003.1, Rsa1.0_01887.1_g00003.1, Rsa1.0_01923.1_g00001.1, Rsa1.0_01958.1_g00017.1, Rsa1.0_02229.1_g00010.1, Rsa1.0_02349.1_g00007.1, Rsa1.0_02449.1_g00006.1, Rsa1.0_02499.1_g00002.1, Rsa1.0_02781.1_g00004.1, Rsa1.0_03005.1_g00007.1, Rsa1.0_03102.1_g00003.1, Rsa1.0_03264.1_g00003.1, Rsa1.0_03448.1_g00004.1, Rsa1.0_03554.1_g00003.1,
Rsa1.0_03554.1_g00004.1, Rsa1.0_03590.1_g00005.1, Rsa1.0_04011.1_g00001.1, Rsa1.0_04110.1_g00001.1, Rsa1.0_04110.1_g00002.1, Rsa1.0_04385.1_g00001.1, Rsa1.0_04527.1_g00001.1, Rsa1.0_04674.1_g00003.1, Rsa1.0_04794.1_g00004.1, Rsa1.0_04881.1_g00002.1, Rsa1.0_05293.1_g00003.1, Rsa1.0_05347.1_g00002.1, Rsa1.0_05562.1_g00001.1, Rsa1.0_05586.1_g00002.1, Rsa1.0_06648.1_g00001.1, Rsa1.0_06701.1_g00002.1
